A KEGG organism pathway
Organism: Pantoea ananatis PA13 (Prokaryotes > Bacteria > Enterobacteria > Pantoea)
The steps and any description are KEGG's general ones. This genome's genes are matched to them by orthology.

Reaction sequence 1
1) Phosphoenolpyruvate + D-Erythrose 4-phosphate => 2-Dehydro-3-deoxy-D-arabino-heptonate 7-phosphate. Phosphoenolpyruvate + D-Erythrose 4-phosphate + H2O <=> 2-Dehydro-3-deoxy-D-arabino-heptonate 7-phosphate + Orthophosphate (R01826, EC 2.5.1.54). Catalysed by 3-deoxy-7-phosphoheptulonate synthase: PAGR_g1018, PAGR_g2400, PAGR_g2960.
2) 2-Dehydro-3-deoxy-D-arabino-heptonate 7-phosphate => 3-Dehydroquinate. 2-Dehydro-3-deoxy-D-arabino-heptonate 7-phosphate <=> 3-Dehydroquinate + Orthophosphate (R03083, EC 4.2.3.4). Catalysed by 3-dehydroquinate synthase: PAGR_g0367.
3) 3-Dehydroquinate <=> 3-Dehydroshikimate. 3-Dehydroquinate <=> 3-Dehydroshikimate + H2O (R03084, EC 4.2.1.10). Catalysed by 3-dehydroquinate dehydratase I: PAGR_g3499; 3-dehydroquinate dehydratase II: PAGR_g0463.
4) 3-Dehydroshikimate <=> Shikimate. Shikimate + NADP+ <=> 3-Dehydroshikimate + NADPH + H+ (R02413, EC 1.1.1.25). Catalysed by shikimate dehydrogenase: PAGR_g0449.
5) Shikimate => Shikimate 3-phosphate. ATP + Shikimate <=> ADP + Shikimate 3-phosphate (R02412, EC 2.7.1.71). Catalysed by shikimate kinase: PAGR_g0366, PAGR_g3260.
6) Shikimate 3-phosphate <=> 5-O-(1-Carboxyvinyl)-3-phosphoshikimate. Phosphoenolpyruvate + Shikimate 3-phosphate <=> Orthophosphate + 5-O-(1-Carboxyvinyl)-3-phosphoshikimate (R03460, EC 2.5.1.19). Catalysed by 3-phosphoshikimate 1-carboxyvinyltransferase: PAGR_g2796.
7) 5-O-(1-Carboxyvinyl)-3-phosphoshikimate => Chorismate. 5-O-(1-Carboxyvinyl)-3-phosphoshikimate <=> Chorismate + Orthophosphate (R01714, EC 4.2.3.5). Catalysed by chorismate synthase: PAGR_g1339.

Reaction sequence 2
1) Chorismate => Anthranilate. Chorismate + Ammonia <=> Anthranilate + Pyruvate + H2O (R00985, EC 4.1.3.27). Catalysed by anthranilate synthase component I: PAGR_g2029; anthranilate synthase component II: PAGR_g2028. Alternatively: Chorismate + L-Glutamine <=> Anthranilate + Pyruvate + L-Glutamate (R00986, EC 4.1.3.27). Catalysed by anthranilate synthase component I: PAGR_g2029; anthranilate synthase component II: PAGR_g2028.
2) Anthranilate <=> N-(5-Phospho-D-ribosyl)anthranilate. N-(5-Phospho-D-ribosyl)anthranilate + Diphosphate <=> Anthranilate + 5-Phospho-alpha-D-ribose 1-diphosphate (R01073, EC 2.4.2.18). Catalysed by anthranilate phosphoribosyltransferase: PAGR_g2027.
3) N-(5-Phospho-D-ribosyl)anthranilate <=> 1-(2-Carboxyphenylamino)-1-deoxy-D-ribulose 5-phosphate (R03509, EC 5.3.1.24). Catalysed by indole-3-glycerol phosphate synthase / phosphoribosylanthranilate isomerase: PAGR_g2026.
4) 1-(2-Carboxyphenylamino)-1-deoxy-D-ribulose 5-phosphate <=> Indoleglycerol phosphate. 1-(2-Carboxyphenylamino)-1-deoxy-D-ribulose 5-phosphate <=> Indoleglycerol phosphate + CO2 + H2O (R03508, EC 4.1.1.48). Catalysed by indole-3-glycerol phosphate synthase / phosphoribosylanthranilate isomerase: PAGR_g2026.
5) Indoleglycerol phosphate <=> L-Tryptophan. L-Serine + Indoleglycerol phosphate <=> L-Tryptophan + D-Glyceraldehyde 3-phosphate + H2O (R02722, EC 4.2.1.20). Catalysed by tryptophan synthase alpha chain: PAGR_g2024; tryptophan synthase beta chain: PAGR_g2025.

Reaction sequence 3
1) Chorismate <=> Prephenate (R01715, EC 5.4.99.5). Catalysed by chorismate mutase: PAGR_p099; chorismate mutase / prephenate dehydratase: PAGR_g1020; chorismate mutase / prephenate dehydrogenase: PAGR_g1019.
2) Prephenate => Phenylpyruvate. Prephenate <=> Phenylpyruvate + H2O + CO2 (R01373, EC 4.2.1.51, 4.2.1.91). Catalysed by cyclohexadienyl dehydratase: PAGR_g0713; chorismate mutase / prephenate dehydratase: PAGR_g1020.
3) Phenylpyruvate <=> L-Phenylalanine. L-Phenylalanine + 2-Oxoglutarate <=> Phenylpyruvate + L-Glutamate (R00694, EC 2.6.1.1, 2.6.1.57, 2.6.1.9). Catalysed by aspartate aminotransferase: PAGR_g2778; histidinol-phosphate aminotransferase: PAGR_g1560; aromatic-amino-acid transaminase: PAGR_g4008.

Reaction sequence 4
1) Chorismate <=> Prephenate. Reaction R01715 (PAGR_p099, PAGR_g1020, PAGR_g1019), as in step 1 of reaction sequence 3.
2) Prephenate <=> 3-(4-Hydroxyphenyl)pyruvate. Prephenate + NAD+ <=> 3-(4-Hydroxyphenyl)pyruvate + CO2 + NADH + H+ (R01728, EC 1.3.1.12). Catalysed by chorismate mutase / prephenate dehydrogenase: PAGR_g1019.
3) 3-(4-Hydroxyphenyl)pyruvate <=> L-Tyrosine. L-Tyrosine + 2-Oxoglutarate <=> 3-(4-Hydroxyphenyl)pyruvate + L-Glutamate (R00734, EC 2.6.1.1, 2.6.1.57, 2.6.1.9). Catalysed by aspartate aminotransferase: PAGR_g2778; histidinol-phosphate aminotransferase: PAGR_g1560; aromatic-amino-acid transaminase: PAGR_g4008.

Further reactions
- Prephenate => L-Arogenate. Oxaloacetate + L-Arogenate <=> L-Aspartate + Prephenate (R01731, EC 2.6.1.57). Catalysed by aromatic-amino-acid transaminase: PAGR_g4008.
- L-Arogenate => L-Phenylalanine. L-Arogenate <=> L-Phenylalanine + H2O + CO2 (R00691, EC 4.2.1.51, 4.2.1.91). Catalysed by cyclohexadienyl dehydratase: PAGR_g0713; chorismate mutase / prephenate dehydratase: PAGR_g1020.
- 3-Dehydroshikimate => 3,4-Dihydroxybenzoate. 3-Dehydroshikimate <=> 3,4-Dihydroxybenzoate + H2O (R01627, EC 4.2.1.118). Catalysed by 3-dehydroshikimate dehydratase: PAGR_g0737.
- Shikimate <=> 3-Dehydroshikimate. Shikimate + PQQ <=> 3-Dehydroshikimate + PQQH2 (R02415, EC 1.1.5.8). Catalysed by quinate dehydrogenase (quinone): PAGR_g1174.
- Indoleglycerol phosphate <=> Indole. Indoleglycerol phosphate <=> Indole + D-Glyceraldehyde 3-phosphate (R02340, EC 4.2.1.20). Catalysed by tryptophan synthase alpha chain: PAGR_g2024; tryptophan synthase beta chain: PAGR_g2025.
- Indole => L-Tryptophan. L-Serine + Indole <=> L-Tryptophan + H2O (R00674, EC 4.2.1.20). Catalysed by tryptophan synthase alpha chain: PAGR_g2024; tryptophan synthase beta chain: PAGR_g2025.
- Quinate <=> 3-Dehydroquinate. Quinate + PQQ <=> PQQH2 + 3-Dehydroquinate (R01873, EC 1.1.5.8). Catalysed by quinate dehydrogenase (quinone): PAGR_g1174.

Name of this pathway: Phenylalanine, tyrosine and tryptophan biosynthesis - Pantoea ananatis PA13
KEGG pathway paq00400
Class: Metabolism > Amino acid metabolism

Modules complete in this genome
- Shikimate pathway, phosphoenolpyruvate + erythrose-4P => chorismate (M00022)
- Tryptophan biosynthesis, chorismate => tryptophan (M00023)
- Phenylalanine biosynthesis, chorismate => phenylpyruvate => phenylalanine (M00024)
- Tyrosine biosynthesis, chorismate => HPP => tyrosine (M00025)
